Pathway: beta-Lactam resistance - Lacticaseibacillus chiayiensis
KEGG pathway lchi01501
Organism: Lacticaseibacillus chiayiensis (Prokaryotes > Bacteria > Bacilli > Lacticaseibacillus)
Derived from the reference map by orthology, which does not show that the pathway is active here.
Class: Human Diseases > Drug resistance: antimicrobial

The beta-lactam antibiotics are the most widely used group of antibiotics, which exert their effect by interfering with the structural crosslinking of peptidoglycans in bacterial cell walls. Over the past decades, a rapid increase in the number of beta-lactam-resistant clinical isolates is observed. Bacterial resistance to beta-lactam antibiotics can be achieved by any of the following strategies: producing inactivating enzymes called beta-lactamases, altering the beta-lactam targets of penicillin-binding proteins (PBPs), reducing transport of beta-lactams into the periplasmic space via changes in porins, and using the mechanisms for exclusion of beta-lactams by way of efflux pumps. Resistance may result from intrinsic properties of organisms, through gene mutations, and through plasmid- and transposon-specified genes.

Interactions and regulation (reference wiring, genes placed by orthology):
* beta-Lactam antibiotics inhibits KG086_06495 [mrcA], KG086_03275 [pbp1b] and KG086_07630 [pbp2A].
* beta-Lactam antibiotics indirectly activates KG086_00765 [oppA] group (KG086_00765 [oppA], KG086_01330 [oppA], KG086_05150 [oppA], KG086_09055 [oppA], KG086_09050 [oppB], KG086_09045 [oppC], KG086_09040 [oppD], KG086_09035 [oppF]).

Genes:
* KG086_00765: peptide ABC transporter substrate-binding protein [K15580]
* KG086_01330: peptide ABC transporter substrate-binding protein [K15580]
* KG086_05150: peptide ABC transporter substrate-binding protein [K15580]
* KG086_09055: peptide ABC transporter substrate-binding protein [K15580]
* KG086_09050: ABC transporter permease [K15581]
* KG086_09045: ABC transporter permease [K15582]
* KG086_09040: ABC transporter ATP-binding protein [K15583]
* KG086_09035: ABC transporter ATP-binding protein [K10823]
* KG086_06495: PBP1A family penicillin-binding protein [K05366; EC 2.4.99.28, 3.4.16.4]
* KG086_03275: penicillin-binding protein [K03693]
* KG086_07630: PBP1A family penicillin-binding protein [K12555; EC 2.4.99.28, 3.4.16.4]
